Pathway: Endocrine and other factor-regulated calcium reabsorption - Bos javanicus (banteng)
KEGG pathway bjv04961
Organism: Bos javanicus (banteng) (Eukaryotes > Animals > Mammals > Artiodactyla)
The steps and any description are KEGG's general ones. This genome's genes are matched to them by orthology.
Only part of this genome's gene assignments is listed here.
Class: Organismal Systems > Excretory system

[Interactions and regulation (reference wiring, genes placed by orthology)]
- PTH1R activates GNAS/133259478 [GNAS].
- GNAS/133259478 [GNAS] activates ADCY6/ADCY9.
- ADCY6/ADCY9 activates 3',5'-Cyclic AMP.
- 3',5'-Cyclic AMP activates PRKACB/PRKACA.
- Calcitriol binds VDR.
- VDR induces expression of SLC8A2.
- Estradiol-17beta binds ESR1.
- ESR1 induces expression of ATP2B4 group (ATP2B4, ATP2B2, ATP2B3, ATP2B1) and SLC8A2.
- KL activates ATP1B1 group (ATP1B1, ATP1B2, ATP1B4, ATP1B3).
- ATP1B1 group indirectly activates SLC8A2.
- BDKRB2 activates 133252724 [GNAQ].
- 133252724 [GNAQ] activates PLCB3 group (PLCB3, PLCB2, PLCB1, PLCB4).
- PLCB3 group activates Diacylglycerol.
- Diacylglycerol activates PRKCA/PRKCB/PRKCG.

[Genes]
- DNM3 (133227744): dynamin 1/3 [K01528; EC 3.6.5.5]
- DNM1 (133257581): dynamin 1/3 [K01528; EC 3.6.5.5]
- ATP1B1 (133227712): sodium/potassium-transporting ATPase subunit beta [K01540]
- ATP1B2 (133231395): sodium/potassium-transporting ATPase subunit beta [K01540]
- ATP1B4 (133242437): sodium/potassium-transporting ATPase subunit beta [K01540]
- ATP1B3 (133249407): sodium/potassium-transporting ATPase subunit beta [K01540]
- PRKCA (133232989): classical protein kinase C alpha type [K02677; EC 2.7.11.13]
- BDKRB2 (133234561): bradykinin receptor B2 [K03916]
- PRKACB (133244383): protein kinase A [K04345; EC 2.7.11.11]
- PRKACA (133250541): protein kinase A [K04345; EC 2.7.11.11]
- PTH1R (133235454): parathyroid hormone receptor 1 [K04585]
- GNAS (133259475): guanine nucleotide-binding protein G(s) subunit alpha [K04632]
- 133259478: guanine nucleotide-binding protein G(s) subunit alpha [K04632]
- 133252724: guanine nucleotide-binding protein G(q) subunit alpha [K04634]
- CLTB (133251046): clathrin light chain B [K04645]
- CLTC (133231705): clathrin heavy chain [K04646]
- SLC8A2 (133230845): sodium/calcium exchanger 2 isoform X1 [K05849]
- ATP2B4 (133227453): P-type Ca2+ transporter type 2B [K05850; EC 7.2.2.10]
- ATP2B2 (133235510): P-type Ca2+ transporter type 2B [K05850; EC 7.2.2.10]
- ATP2B3 (133242783): P-type Ca2+ transporter type 2B [K05850; EC 7.2.2.10]
- ATP2B1 (133247204): P-type Ca2+ transporter type 2B [K05850; EC 7.2.2.10]
- PLCB3 (133241372): phosphatidylinositol phospholipase C, beta [K05858; EC 3.1.4.11]
- PLCB2 (133256051): phosphatidylinositol phospholipase C, beta [K05858; EC 3.1.4.11]
- PLCB1 (133258896): phosphatidylinositol phospholipase C, beta [K05858; EC 3.1.4.11]
- PLCB4 (133258898): phosphatidylinositol phospholipase C, beta [K05858; EC 3.1.4.11]
- RAB11A (133255652): Ras-related protein Rab-11A [K07904]
- ADCY6 (133247454): adenylate cyclase 6 [K08046; EC 4.6.1.1]
- ADCY9 (133238190): adenylate cyclase 9 [K08049; EC 4.6.1.1]
- VDR (133247472): vitamin D3 receptor [K08539]
- ESR1 (133254193): estrogen receptor alpha [K08550]
- AP2A1 (133230959): AP-2 complex subunit alpha [K11824]
- AP2A2 (133241642): AP-2 complex subunit alpha [K11824]
- AP2B1 (133231791): AP-2 complex subunit beta-1 [K11825]
- AP2M1 (133246190): AP-2 complex subunit mu-1 [K11826]
- KL (133258328): klotho [K14756; EC 3.2.1.31]
- PRKCB (133238399): classical protein kinase C beta type [K19662; EC 2.7.11.13]
- PRKCG (133231035): classical protein kinase C gamma type [K19663; EC 2.7.11.13]
